Phosphatidylethanolamine biosynthesis in Acetatifactor muris

Class: Phospholipid metabolism. Proteins placed by automatic annotation (unreviewed entries).

Other members. Genes: tagD_1 (AMURIS_00215, A0A2K4ZAN0)
